Verrucomicrobia bacterium IMCC26134
===================================

Carbohydrate-active enzymes of this genome, by CAZy family (locus or protein name [GenBank protein]).
Taxonomy ID: 1637999
Lineage: cellular organisms; Bacteria; Pseudomonadati; PVC group; Verrucomicrobiota; unclassified Verrucomicrobiota
Glycoside Hydrolases (GH) in 93 proteins; GlycosylTransferases (GT) in 56 proteins; Polysaccharide Lyases (PL) in 29 proteins; Carbohydrate Esterases (CE) in 13 proteins; Carbohydrate-Binding Modules (CBM) in 12 proteins

GH1 (1): IMCC26134_09055 [AKC82886.1]
GH2 (11): IMCC26134_07705 [AKC82686.1]; IMCC26134_09690 [AKC82981.1]; IMCC26134_01945 [AKC81844.1]; IMCC26134_00955 [AKC81703.1]; IMCC26134_02085 [AKC83855.1]; IMCC26134_06930 [AKC82573.1]; IMCC26134_13305 [AKC84147.1]; IMCC26134_09670 [AKC84055.1]; IMCC26134_13310 [AKC83507.1]; IMCC26134_09640 [AKC82973.1]; IMCC26134_10635 [AKC83121.1]
GH3 (4): IMCC26134_12475 [AKC84122.1]; IMCC26134_08415 [AKC84018.1]; IMCC26134_14370 [AKC83664.1]; IMCC26134_02980 [AKC81998.1]
GH4 (1): IMCC26134_08335 [AKC84013.1]
GH5 (1): IMCC26134_05880 [AKC82422.1]
GH8 (2): IMCC26134_01465 [AKC81772.1]; IMCC26134_09955 [AKC83020.1]
GH10 (1): IMCC26134_04505 [AKC83913.1]
GH20 (1): IMCC26134_11990 [AKC83319.1]
GH27 (1): IMCC26134_08915 [AKC82865.1]
GH28 (5): IMCC26134_12485 [AKC83388.1]; IMCC26134_12420 [AKC83384.1]; IMCC26134_12535 [AKC84127.1]; IMCC26134_09035 (fragment) [AKC82882.1]; IMCC26134_09635 [AKC82972.1]
GH29 (3): IMCC26134_13390 [AKC84151.1]; IMCC26134_09675 [AKC82978.1]; IMCC26134_13385 [AKC84150.1]
GH30 (1): IMCC26134_01355 [AKC83831.1]
GH31 (1): IMCC26134_08480 [AKC84023.1]
GH33 (1): IMCC26134_04605 [AKC83918.1]
GH35+CBM32 (1): IMCC26134_01930 [AKC81841.1]
GH36 (2): IMCC26134_05140 [AKC82309.1]; IMCC26134_04990 [AKC82287.1]
GH39 (2): IMCC26134_08485 [AKC82798.1]; IMCC26134_08705 [AKC84030.1]
GH42 (1): IMCC26134_01940 [AKC81843.1]
GH43 (6): IMCC26134_08900 [AKC82862.1]; IMCC26134_11020 [AKC84091.1]; IMCC26134_04595 [AKC82235.1]; IMCC26134_12455 [AKC83386.1]; IMCC26134_08870 [AKC82858.1]; IMCC26134_01365 [AKC83832.1]
GH43+CBM32 (1): IMCC26134_01370 [AKC83833.1]
GH43+CBM91 (1): IMCC26134_12500 [AKC84123.1]
GH50 (2): IMCC26134_01705 (fragment) [AKC81805.1]; IMCC26134_03020 [AKC82005.1]
GH51 (4): IMCC26134_05885 [AKC82423.1]; IMCC26134_08865 [AKC84036.1]; IMCC26134_10350 [AKC83078.1]; IMCC26134_08880 [AKC82860.1]
GH52 (1): IMCC26134_03515 [AKC82079.1]
GH67 (1): IMCC26134_01560 [AKC83841.1]
GH77 (1): IMCC26134_06610 [AKC82524.1]
GH78 (2): IMCC26134_04340 [AKC82202.1]; IMCC26134_02000 [AKC81852.1]
GH88 (1): IMCC26134_13965 [AKC83606.1]
GH95 (4): IMCC26134_08920 [AKC84038.1]; IMCC26134_03575 [AKC83888.1]; IMCC26134_12465 [AKC84121.1]; IMCC26134_13845 [AKC84161.1]
GH97 (1): IMCC26134_08835 [AKC84034.1]
GH105 (2): IMCC26134_07855 [AKC84004.1]; IMCC26134_06935 [AKC83984.1]
GH106 (4): IMCC26134_03655 (fragment) [AKC82098.1]; IMCC26134_02050 [AKC83853.1]; IMCC26134_03645 [AKC82096.1]; IMCC26134_03825 (fragment) [AKC82124.1]
GH112 (1): IMCC26134_08930 [AKC82867.1]
GH115 (1): IMCC26134_08550 [AKC84027.1]
GH127 (1): IMCC26134_01990 [AKC81850.1]
GH128 (2): IMCC26134_01350 [AKC81759.1]; IMCC26134_05735 [AKC82403.1]
GH137 (1): IMCC26134_02075 (fragment) [AKC83854.1]
GH141 (1): IMCC26134_04515 [AKC83915.1]
GH142 (1): IMCC26134_04580 [AKC83916.1]
GH146 (1): IMCC26134_09705 [AKC84056.1]
GH154 (1): IMCC26134_04410 [AKC83911.1]
GH158 (1): IMCC26134_06550 [AKC83972.1]
GH171 (1): IMCC26134_00065 [AKC83803.1]
GH175 (1): IMCC26134_08890 [AKC84037.1]
GH186 (1): IMCC26134_10175 [AKC83054.1]
GH195 (2): IMCC26134_03555 [AKC83886.1]; IMCC26134_03595 [AKC83889.1]
GHnc (1): IMCC26134_02120 [AKC81871.1]
GT1 (1): IMCC26134_08695 [AKC82830.1]
GT2 (19): IMCC26134_03210 [AKC82035.1]; IMCC26134_14605 [AKC84183.1]; IMCC26134_08005 (fragment) [AKC82732.1]; IMCC26134_03180 [AKC82029.1]; IMCC26134_10165 [AKC83052.1]; IMCC26134_00665 [AKC81657.1]; IMCC26134_10835 [AKC83150.1]; IMCC26134_11915 [AKC83305.1]; IMCC26134_08205 [AKC82760.1]; IMCC26134_07990 [AKC82729.1]; IMCC26134_10900 [AKC83159.1]; IMCC26134_11945 [AKC83311.1]; IMCC26134_00635 [AKC81652.1]; IMCC26134_11925 [AKC83307.1]; IMCC26134_00215 [AKC81587.1]; IMCC26134_06940 [AKC82574.1]; IMCC26134_11900 [AKC83302.1]; IMCC26134_08070 [AKC82739.1]; IMCC26134_08025 [AKC82735.1]
GT2+GT4 (2): IMCC26134_07805 [AKC82701.1]; IMCC26134_07815 [AKC82703.1]
GT4 (20): IMCC26134_08195 [AKC82758.1]; IMCC26134_08215 [AKC82762.1]; IMCC26134_08965 [AKC82872.1]; IMCC26134_01080 [AKC81719.1]; IMCC26134_07790 [AKC82698.1]; IMCC26134_08200 (fragment) [AKC82759.1]; IMCC26134_14880 (fragment) [AKC83740.1]; IMCC26134_08075 [AKC84008.1]; IMCC26134_08000 [AKC82731.1]; IMCC26134_08220 [AKC82763.1]; IMCC26134_08245 [AKC82767.1]; IMCC26134_08020 [AKC82734.1]; IMCC26134_08460 [AKC82796.1]; IMCC26134_11840 [AKC83297.1]; IMCC26134_08050 [AKC82738.1]; IMCC26134_07995 [AKC82730.1]; IMCC26134_08455 [AKC82795.1]; IMCC26134_05440 [AKC82354.1]; IMCC26134_08060 [AKC84007.1]; IMCC26134_08435 [AKC82792.1]
GT5 (2): IMCC26134_12050 [AKC83328.1]; IMCC26134_07615 [AKC82670.1]
GT8 (2): IMCC26134_08040 [AKC82737.1]; IMCC26134_10830 [AKC83149.1]
GT11 (1): IMCC26134_00110 [AKC81571.1]
GT19 (1): IMCC26134_08720 [AKC82833.1]
GT28 (1): IMCC26134_07490 [AKC82648.1]
GT30 (1): IMCC26134_06225 [AKC82472.1]
GT32 (1): IMCC26134_10970 [AKC83170.1]
GT35 (1): IMCC26134_07260 [AKC82614.1]
GT119 (2): IMCC26134_02605 [AKC83863.1]; IMCC26134_14620 [AKC83703.1]
PL1 (5): IMCC26134_09680 [AKC82979.1]; IMCC26134_12570 [AKC84129.1]; IMCC26134_12575 [AKC83395.1]; IMCC26134_12560 [AKC84128.1]; IMCC26134_08420 [AKC84019.1]
PL4 (2): IMCC26134_00060 (fragment) [AKC81568.1]; IMCC26134_04435 [AKC82215.1]
PL6 (3): IMCC26134_14320 [AKC83656.1]; IMCC26134_14355 [AKC83661.1]; IMCC26134_04675 [AKC82243.1]
PL7 (1): IMCC26134_01690 [AKC81803.1]
PL8 (1): IMCC26134_14310 [AKC83655.1]
PL9 (1): IMCC26134_10990 [AKC83173.1]
PL10 (2): IMCC26134_12525 [AKC84126.1]; IMCC26134_05340 [AKC82341.1]
PL11 (3): IMCC26134_08910 [AKC82864.1]; IMCC26134_09725 [AKC82987.1]; IMCC26134_08925 [AKC82866.1]
PL15 (1): IMCC26134_14410 [AKC83671.1]
PL17 (1): IMCC26134_03635 [AKC82095.1]
PL22 (2): IMCC26134_04400 [AKC82209.1]; IMCC26134_04310 [AKC83907.1]
PL26 (1): IMCC26134_09660 [AKC82977.1]
PL29 (1): IMCC26134_14325 [AKC83657.1]
PL33 (1): IMCC26134_12365 [AKC84120.1]
PL38 (1): IMCC26134_14375 [AKC83665.1]
PL42 (3): IMCC26134_01360 [AKC81760.1]; neuraminidase [AKC83887.1]; IMCC26134_01315 [AKC81754.1]
CE6 (1): IMCC26134_03030 [AKC83877.1]
CE8 (1): IMCC26134_12470 [AKC83387.1]
CE11 (1): IMCC26134_02145 [AKC81875.1]
CE12 (2): IMCC26134_09665 [AKC84054.1]; IMCC26134_04305 [AKC83906.1]
CE12+CE8 (2): IMCC26134_12450 [AKC83385.1]; IMCC26134_12520 [AKC84125.1]
CE20 (3): IMCC26134_09700 [AKC82983.1]; IMCC26134_07710 [AKC82687.1]; IMCC26134_04510 [AKC83914.1]
CEnc (1): IMCC26134_09695 [AKC82982.1]
CBM35 (1): IMCC26134_01330 [AKC81756.1]
CBM48+GH13 (2): IMCC26134_06660 [AKC82531.1]; IMCC26134_06395 [AKC82493.1]
CBM50 (3): IMCC26134_11260 [AKC83211.1]; IMCC26134_01015 [AKC81711.1]; IMCC26134_06645 [AKC82529.1]
CBM50+CBM50+CBM50 (1): IMCC26134_02600 [AKC81945.1]
CBM67+GH78 (1): IMCC26134_03830 [AKC82125.1]
CBM67+GH78+GH28 (1): IMCC26134_08560 [AKC82807.1]